A KEGG organism pathway
Organism: Marivita sp. tig00000067 (Prokaryotes > Bacteria > Alphaproteobacteria > Marivita)
Projected from a reference pathway through KEGG orthologs, so not all of it need apply to this organism.

[Reaction sequence 1]
(1) L-Glutamate => L-Glutamyl 5-phosphate. ATP + L-Glutamate <=> ADP + L-Glutamyl 5-phosphate (R00239, EC 2.7.2.11). Catalysed by glutamate 5-kinase: proB (ACMVPR_07000).
(2) L-Glutamyl 5-phosphate => L-Glutamate 5-semialdehyde. L-Glutamate 5-semialdehyde + Orthophosphate + NADP+ <=> L-Glutamyl 5-phosphate + NADPH + H+ (R03313, EC 1.2.1.41). Catalysed by glutamate-5-semialdehyde dehydrogenase: ACMVPR_06995.
(3) L-Glutamate 5-semialdehyde <=> (S)-1-Pyrroline-5-carboxylate. L-Glutamate 5-semialdehyde <=> (S)-1-Pyrroline-5-carboxylate + H2O (R03314). Non-enzymatic.
(4) (S)-1-Pyrroline-5-carboxylate <=> L-Proline. L-Proline + NADP+ <=> (S)-1-Pyrroline-5-carboxylate + NADPH + H+ (R01251, EC 1.5.1.2). Catalysed by pyrroline-5-carboxylate reductase: proC (ACMVPR_20280).

[Reaction sequence 2]
(1) L-Arginine => L-Ornithine. L-Arginine + H2O <=> L-Ornithine + Urea (R00551, EC 3.5.3.1). Catalysed by arginase: rocF (ACMVPR_06910).
(2) L-Ornithine => Putrescine. L-Ornithine <=> Putrescine + CO2 (R00670, EC 4.1.1.17). Catalysed by ornithine decarboxylase: ACMVPR_01520, ACMVPR_20590.

[Reaction sequence 3]
(1) L-Proline => (S)-1-Pyrroline-5-carboxylate. L-Proline + Quinone <=> (S)-1-Pyrroline-5-carboxylate + Hydroquinone (R01253, EC 1.5.5.2). Catalysed by RHH-type transcriptional regulator, proline utilization regulon repressor / proline dehydrogenase / delta 1-pyrroline-5-carboxylate dehydrogenase: putA (ACMVPR_13290).
(2) (S)-1-Pyrroline-5-carboxylate <=> L-Glutamate 5-semialdehyde. L-Glutamate 5-semialdehyde <=> (S)-1-Pyrroline-5-carboxylate + H2O (R03314). Non-enzymatic.
(3) L-Glutamate 5-semialdehyde => L-Glutamate. L-Glutamate 5-semialdehyde + NADP+ + H2O <=> L-Glutamate + NADPH + H+ (R13148, EC 1.2.1.88). Catalysed by RHH-type transcriptional regulator, proline utilization regulon repressor / proline dehydrogenase / delta 1-pyrroline-5-carboxylate dehydrogenase: putA.

[Reaction sequence 4 (genes listed for only part of it)]
(1) Putrescine => gamma-L-Glutamylputrescine. Reaction R07414. No gene is listed for this step.
(2) gamma-L-Glutamylputrescine => gamma-Glutamyl-gamma-aminobutyraldehyde. gamma-L-Glutamylputrescine + H2O + Oxygen <=> gamma-Glutamyl-gamma-aminobutyraldehyde + Ammonia + Hydrogen peroxide (R07415, EC 1.4.3.-). Catalysed by gamma-glutamylputrescine oxidase: ACMVPR_01980.
(3) gamma-Glutamyl-gamma-aminobutyraldehyde => 4-(L-gamma-Glutamylamino)butanoate. gamma-Glutamyl-gamma-aminobutyraldehyde + NAD+ + H2O <=> 4-(L-gamma-Glutamylamino)butanoate + NADH + H+ (R07417, EC 1.2.1.99). Catalysed by 4-(gamma-glutamylamino)butanal dehydrogenase: ACMVPR_09235. Alternatively: gamma-Glutamyl-gamma-aminobutyraldehyde + NADP+ + H2O <=> 4-(L-gamma-Glutamylamino)butanoate + NADPH + H+ (R07418, EC 1.2.1.99). Catalysed by 4-(gamma-glutamylamino)butanal dehydrogenase: ACMVPR_09235.
(4) 4-(L-gamma-Glutamylamino)butanoate => 4-Aminobutanoate. Reaction R07419. No gene is listed for this step.

[Reaction sequence 5 (genes listed for only part of it)]
(1) L-Arginine => Agmatine. L-Arginine <=> Agmatine + CO2 (R00566, EC 4.1.1.19). Catalysed by arginine decarboxylase: ACMVPR_07450.
(2) Agmatine => Putrescine. Agmatine + H2O <=> Putrescine + Urea (R01157, EC 3.5.3.11). Catalysed by agmatinase: ACMVPR_05905, speB (ACMVPR_07385).
(3) New starting compound: S-Adenosyl-L-methionine => S-Adenosylmethioninamine. Reaction R00178. No gene is listed for this step.
(4) S-Adenosylmethioninamine + Putrescine => Spermidine. Reaction R01920. No gene is listed for this step.

[Further reactions]
N4-Acetylaminobutanal => 4-Acetamidobutanoate. N4-Acetylaminobutanal + NAD+ + H2O <=> 4-Acetamidobutanoate + NADH + H+ (R05050, EC 1.2.1.3). Catalysed by aldehyde dehydrogenase (NAD+): ACMVPR_02640, ACMVPR_15960, ACMVPR_18810, ACMVPR_19565.
L-Arginine <=> Guanidinoacetate. L-Arginine + Glycine <=> L-Ornithine + Guanidinoacetate (R00565, EC 2.1.4.1). Catalysed by glycine amidinotransferase: ACMVPR_18465.
(S)-1-Pyrroline-5-carboxylate <=> L-Proline. L-Proline + NAD+ <=> (S)-1-Pyrroline-5-carboxylate + NADH + H+ (R01248, EC 1.5.1.2). Catalysed by pyrroline-5-carboxylate reductase: proC.
4-Guanidinobutanamide => 4-Guanidinobutanoate. 4-Guanidinobutanamide + H2O <=> 4-Guanidinobutanoate + Ammonia (R03180, EC 3.5.1.4). Catalysed by amidase: ACMVPR_11265, ACMVPR_12285.
4-Guanidinobutanoate <=> 4-Aminobutanoate. 4-Guanidinobutanoate + H2O <=> 4-Aminobutanoate + Urea (R01990, EC 3.5.3.7). Catalysed by guanidinobutyrase: speB (ACMVPR_00190).
4-Aminobutanoate => 4-Guanidinobutanoate. L-Arginine + 4-Aminobutanoate <=> L-Ornithine + 4-Guanidinobutanoate (R01989, EC 2.1.4.1). Catalysed by glycine amidinotransferase: ACMVPR_18465.
Octopine => L-Arginine. Octopine + H2O + Acceptor <=> L-Arginine + Pyruvate + Reduced acceptor (R12707). Catalysed by octopine oxidase subunit A: ACMVPR_01175; octopine oxidase subunit B: ACMVPR_01165.
L-Arginine => 5-Guanidino-2-oxopentanoate. L-Arginine + Pyruvate <=> 5-Guanidino-2-oxopentanoate + L-Alanine (R08197, EC 2.6.1.84). Catalysed by arginine:pyruvate transaminase: ACMVPR_04880.
5-Guanidino-2-oxopentanoate => 4-Guanidinobutanal. 5-Guanidino-2-oxopentanoate <=> 4-Guanidinobutanal + CO2 (R03178, EC 4.1.1.75). Catalysed by 5-guanidino-2-oxopentanoate decarboxylase: ACMVPR_01695.
N-Carbamoylputrescine => Putrescine. N-Carbamoylputrescine + H2O <=> Putrescine + CO2 + Ammonia (R01152, EC 3.5.1.53). Catalysed by N-carbamoylputrescine amidase: aguB (ACMVPR_08885).
4-Aminobutyraldehyde => 4-Aminobutanoate. 4-Aminobutyraldehyde + NADP+ + H2O <=> 4-Aminobutanoate + NADPH + H+ (R01986, EC 1.2.1.3). Catalysed by aldehyde dehydrogenase (NAD+): ACMVPR_02640, ACMVPR_15960, ACMVPR_18810, ACMVPR_19565.
4-Aminobutyraldehyde => 4-Aminobutanoate. 4-Aminobutyraldehyde + NAD+ + H2O <=> 4-Aminobutanoate + NADH + H+ (R02549, EC 1.2.1.3). Catalysed by aldehyde dehydrogenase (NAD+): ACMVPR_02640, ACMVPR_15960, ACMVPR_18810, ACMVPR_19565.
Putrescine => 4-Aminobutyraldehyde. Putrescine + Pyruvate <=> 4-Aminobutyraldehyde + L-Alanine (R08714, EC 2.6.1.113). Catalysed by putrescine---pyruvate transaminase: ACMVPR_19770.
Creatine => Urea + Sarcosine. Creatine + H2O <=> Sarcosine + Urea (R01566, EC 3.5.3.3). Catalysed by creatinase: ACMVPR_03325.
Creatinine => N-Methylhydantoin. Creatinine + H2O <=> N-Methylhydantoin + Ammonia (R02922, EC 3.5.4.21). Catalysed by cytosine/creatinine deaminase: ACMVPR_11255.
N-Methylhydantoin <=> N-Carbamoylsarcosine. ATP + N-Methylhydantoin + 2 H2O <=> ADP + Orthophosphate + N-Carbamoylsarcosine (R03187, EC 3.5.2.14). Catalysed by N-methylhydantoinase A: ACMVPR_21110; N-methylhydantoinase B: ACMVPR_21115.
L-Glutamate 5-semialdehyde => L-Glutamate. L-Glutamate 5-semialdehyde + NAD+ + H2O <=> L-Glutamate + NADH + H+ (R00245, EC 1.2.1.88). Catalysed by RHH-type transcriptional regulator, proline utilization regulon repressor / proline dehydrogenase / delta 1-pyrroline-5-carboxylate dehydrogenase: putA.
(S)-1-Pyrroline-5-carboxylate => L-Glutamate. (S)-1-Pyrroline-5-carboxylate + NAD+ + 2 H2O <=> L-Glutamate + NADH + H+ (R00707, EC 1.2.1.88). Catalysed by RHH-type transcriptional regulator, proline utilization regulon repressor / proline dehydrogenase / delta 1-pyrroline-5-carboxylate dehydrogenase: putA.
L-1-Pyrroline-3-hydroxy-5-carboxylate => Hydroxyproline. Hydroxyproline + NAD+ <=> L-1-Pyrroline-3-hydroxy-5-carboxylate + NADH + H+ (R03291, EC 1.5.1.2). Catalysed by pyrroline-5-carboxylate reductase: proC.
L-1-Pyrroline-3-hydroxy-5-carboxylate => Hydroxyproline. Hydroxyproline + NADP+ <=> L-1-Pyrroline-3-hydroxy-5-carboxylate + NADPH + H+ (R03293, EC 1.5.1.2). Catalysed by pyrroline-5-carboxylate reductase: proC.
L-4-Hydroxyglutamate semialdehyde => L-erythro-4-Hydroxyglutamate. L-erythro-4-Hydroxyglutamate + NADH + H+ <=> L-4-Hydroxyglutamate semialdehyde + NAD+ + H2O (R05051, EC 1.2.1.88). Catalysed by RHH-type transcriptional regulator, proline utilization regulon repressor / proline dehydrogenase / delta 1-pyrroline-5-carboxylate dehydrogenase: putA.
L-erythro-4-Hydroxyglutamate => (4R)-4-Hydroxy-2-oxoglutarate. L-erythro-4-Hydroxyglutamate + 2-Oxoglutarate <=> (4R)-4-Hydroxy-2-oxoglutarate + L-Glutamate (R05052, EC 2.6.1.1). Catalysed by aspartate aminotransferase: ACMVPR_21830; aspartate aminotransferase: ACMVPR_18765.
L-erythro-4-Hydroxyglutamate => (4R)-4-Hydroxy-2-oxoglutarate. D-Aspartate + (4R)-4-Hydroxy-2-oxoglutarate <=> Oxaloacetate + L-erythro-4-Hydroxyglutamate (R05053, EC 2.6.1.21). Catalysed by D-alanine transaminase: ACMVPR_21505.
L-1-Pyrroline-3-hydroxy-5-carboxylate => L-erythro-4-Hydroxyglutamate. L-1-Pyrroline-3-hydroxy-5-carboxylate + NAD+ + 2 H2O <=> L-erythro-4-Hydroxyglutamate + NADH + H+ (R04444, EC 1.2.1.88). Catalysed by RHH-type transcriptional regulator, proline utilization regulon repressor / proline dehydrogenase / delta 1-pyrroline-5-carboxylate dehydrogenase: putA.
L-1-Pyrroline-3-hydroxy-5-carboxylate => L-erythro-4-Hydroxyglutamate. L-1-Pyrroline-3-hydroxy-5-carboxylate + NADP+ + 2 H2O <=> L-erythro-4-Hydroxyglutamate + NADPH + H+ (R04445, EC 1.2.1.88). Catalysed by RHH-type transcriptional regulator, proline utilization regulon repressor / proline dehydrogenase / delta 1-pyrroline-5-carboxylate dehydrogenase: putA.
L-Ornithine <=> L-Proline. L-Ornithine <=> L-Proline + Ammonia (R00671, EC 4.3.1.12). Catalysed by ornithine cyclodeaminase: ACMVPR_06915.
Peptide => L-Proline. Peptide + H2O <=> L-Proline + Peptide (R00135, EC 3.4.11.5). Catalysed by proline iminopeptidase: pip (ACMVPR_17555).

Name of this pathway: Arginine and proline metabolism - Marivita sp. tig00000067
KEGG pathway matg00330
Class: Metabolism > Amino acid metabolism

[Modules complete in this genome]
Polyamine biosynthesis, arginine => ornithine => putrescine (M00134)
Proline biosynthesis, glutamate => proline (M00015)
Proline degradation, proline => glutamate (M00970)
